Path2Models BMID000000141470: Lysine biosynthesis
Organism: Gibberella zeae (strain PH-1 / ATCC MYA-4620 / FGSC 9075 / NRRL 31084)
15 reactions and 13 genes.
The model assigns no subsystems; reactions are grouped by the KEGG pathway of their KEGG reaction, so a group may be only a fragment of its pathway. Arrows are two-way because the pipeline did not curate directions.

1. ATP:L-aspartate 4-phosphotransferase, EC 2.7.2.4
   ATP + L-aspartate(1-) <-> 4-phosphonato-L-aspartic acid(2-) + ADP  (intracellular)
   Genes: FG07421_1
   KEGG R00480

2. L-Aspartate-4-semialdehyde:NADP+ oxidoreductase (phosphorylating), EC 1.2.1.11
   H(+) + 4-phosphonato-L-aspartic acid(2-) + NADPH <-> L-aspartate 4-semialdehyde + NADP(+) + phosphate  (intracellular)
   Genes: FG08498_1
   KEGG R02291

3. L-Homoserine:NAD+ oxidoreductase, EC 1.1.1.3
   H(+) + NADH(2-) + L-aspartate 4-semialdehyde <-> L-homoserine zwitterion + NAD(+)  (intracellular)
   Genes: FG09284_1
   KEGG R01773

4. L-homoserine:NADP+ oxidoreductase, EC 1.1.1.3
   H(+) + L-aspartate 4-semialdehyde + NADPH <-> L-homoserine zwitterion + NADP(+)  (intracellular)
   Genes: FG09284_1
   KEGG R01775

5. N6-(L-1,3-Dicarboxypropyl)-L-lysine:NADP+ oxidoreductase, EC 1.5.1.10, 1.5.1.9
   H2O + L-saccharopine + NADP(+) <-> H(+) + allysine zwitterion + NADPH + L-glutamate  (intracellular)
   Genes: FG00346_1
   KEGG R02315

6. L-2-Aminoadipate-6-semialdehyde:NAD(P)+ 6-oxidoreductase, EC 1.2.1.31
   H(+) + alpha-Aminoadipoyl-S-acyl enzyme + NADPH <-> allysine zwitterion + NADP(+) + Holo-Lys2  (intracellular)
   Genes: FG06041_1
   KEGG R04390

7. L-2-Aminoadipate-6-semialdehyde:NAD(P)+ 6-oxidoreductase, EC 1.2.1.31
   L-Aminoadipate_adenylate + Holo-Lys2 <-> H(+) + AMP + alpha-Aminoadipoyl-S-acyl enzyme  (intracellular)
   Genes: FG06041_1
   KEGG R04863

8. L-2-aminoadipate:2-oxoglutarate aminotransferase, EC 2.6.1.39
   2-oxoglutarate + L-2-aminoadipate <-> 2-oxoadipate(2-) + L-glutamate  (intracellular)
   Genes: FG01285_1
   KEGG R01939

9. (1R,2S)-1-hydroxybutane-1,2,4-tricarboxylate:NAD+ oxidoreductase (decarboxylating), EC 1.1.1.286, 1.1.1.87
   NAD(+) + (1R,2S)-homoisocitrate <-> NADH(2-) + CO(2) + 2-oxoadipate(2-)  (intracellular)
   Genes: FG01392_1
   KEGG R01934

10. N6-(L-1,3-Dicarboxypropyl)-L-lysine:NAD+ oxidoreductase (L-lysine-forming), EC 1.5.1.7
   H2O + L-saccharopine + NAD(+) <-> H(+) + NADH(2-) + 2-oxoglutarate + L-lysinium(1+)  (intracellular)
   Genes: FG10925_1
   KEGG R00715

11. acetyl-CoA:2-oxoglutarate C-acetyltransferase (thioester-hydrolysing, carboxymethyl forming), EC 2.3.3.14, 4.1.3.21
   H2O + 2-oxoglutarate + acetyl-CoA(4-) <-> H(+) + (2R)-homocitrate + CoA  (intracellular)
   Genes: FG03993_1
   KEGG R00271

12. 2-Hydroxybutane-1,2,4-tricarboxylate hydro-lyase, EC 4.2.1.114, 4.2.1.36, 4.2.1.79
   H2O + but-1-ene-1,2,4-tricarboxylate <-> (2R)-homocitrate  (intracellular)
   Genes: FG07953_1 or FG10198_1
   KEGG R03444

13. L-aspartate-4-semialdehyde hydro-lyase [adding pyruvate and cyclizing; (2S,4S)-4-hydroxy-2,3,4,5-tetrahydrodipicolinate-forming], EC 4.3.3.-, 4.3.3.7
   pyruvate + L-aspartate 4-semialdehyde <-> H(+) + H2O + (4S)-4-hydroxy-2,3,4,5-tetrahydro-(2S)-dipicolinate  (intracellular)
   Genes: FG03160_1
   KEGG R10147

14. L-2-aminoadipate-6-semialdehyde:NAD(P)+ 6-oxidoreductase, EC 1.2.1.31
   H(+) + L-2-aminoadipate + ATP <-> diphosphate(3-) + L-Aminoadipate_adenylate  (intracellular)
   Genes: FG06041_1
   KEGG R03098

15. Homoisocitrate hydro-lyase, EC 4.2.1.114, 4.2.1.36
   H2O + but-1-ene-1,2,4-tricarboxylate <-> (1R,2S)-homoisocitrate  (intracellular)
   Genes: FG10949_1
   KEGG R04371